Novobiocin biosynthesis - Sphingobacterium paramultivorum
KEGG pathway spay00401
Organism: Sphingobacterium paramultivorum (Prokaryotes > Bacteria > Bacteroidota > Sphingobacterium)
Projected from a reference pathway through KEGG orthologs, so not all of it need apply to this organism.
Only part of this genome's gene assignments is listed here.
Class: Metabolism > Biosynthesis of other secondary metabolites

## Reactions
  L-Tyrosine <=> 3-(4-Hydroxyphenyl)pyruvate. L-Tyrosine + 2-Oxoglutarate <=> 3-(4-Hydroxyphenyl)pyruvate + L-Glutamate (R00734, EC 2.6.1.9). Catalysed by histidinol-phosphate aminotransferase: hisC (HS960_17500).
